Organism: Ramlibacter humi. Proteins placed by automatic annotation (unreviewed entries).

Sub-pathway: pyridoxal 5'-phosphate from pyridoxine 5'-phosphate
Step 1 of 1: pyridoxal 5'-phosphate synthase (EC 1.4.3.5). Genes: pdxH (EZ216_13605, A0A4Z0BQ66)
  pyridoxine 5'-phosphate + O2 = pyridoxal 5'-phosphate + H2O2 [RHEA:15149]
  pyridoxamine 5'-phosphate + O2 + H2O = pyridoxal 5'-phosphate + H2O2 + NH4(+) [RHEA:15817]

Pathway: pyridoxal 5'-phosphate salvage (cofactor metabolism) in Ramlibacter humi.
